A KEGG organism pathway
Organism: Vibrio neocaledonicus (Prokaryotes > Bacteria > other Gammaproteobacteria > Vibrio)
The steps and any description are KEGG's general ones. This genome's genes are matched to them by orthology.
Only part of this genome's gene assignments is listed here.

Reactions:
  Benzoyl phosphate => Benzoate. Benzoyl phosphate + H2O <=> Benzoate + Orthophosphate (R01421, EC 3.6.1.7). Catalysed by acylphosphatase: D3H41_08410.
  Phenol => 4-Hydroxybenzoate. 4-Hydroxybenzoate <=> Phenol + CO2 (R01238, EC 4.1.1.61). Catalysed by flavin prenyltransferase: D3H41_01560.

Name of this pathway: Aminobenzoate degradation - Vibrio neocaledonicus
KEGG pathway vnl00627
Class: Metabolism > Xenobiotics biodegradation and metabolism
